Valine, leucine and isoleucine degradation in Novosphingobium subterraneum DSM 12447
Subsystem of EMBL GEMs Novosphingobium subterraneum DSM 12447, a genome-scale metabolic model of Novosphingobium subterraneum DSM 12447. It holds 4 reactions and 4 genes.
The model file names no subsystems; reactions are grouped by the subsystem or pathway that their identifiers have in BiGG, VMH, KEGG or MetaCyc, so a group may be only a fragment of its pathway.

- H2O + 2-Methylprop-2-enoyl-CoA → (S)-3-Hydroxyisobutyryl-CoA in the cytosol. 3-hydroxyacyl-CoA dehydratase (3-hydroxyisobutyryl-CoA) (mitochondria) (EC 4.2.1.17), no gene assigned.
- H2O + Trans-2-Methylbut-2-enoyl-CoA ⇌ (S)-3-Hydroxy-2-methylbutyryl-CoA in the cytosol. 2 Methylprop 2 enoyl CoA  2 Methylbut 2 enoyl CoA (EC 4.2.1.17), encoded by WP_039333981.1 or WP_039337071.1.
- NAD+ + (S)-3-Hydroxy-2-methylbutyryl-CoA ⇌ H+ + NADH + 2-Methyl-3-acetoacetyl-CoA in the cytosol. 3 hydroxyacyl CoA dehydrogenase  2 Methylacetoacetyl CoA (EC 1.1.1.35), no gene assigned.
- CoA + 2-Methyl-3-acetoacetyl-CoA → Acetyl-CoA + Propanoyl-CoA in the cytosol. 2-Methylacetyl-CoA thiolase (EC 2.3.1.9), encoded by WP_039336537.1 or WP_082013267.1.

Genes: WP_039333981.1, WP_039337071.1, WP_039336537.1, WP_082013267.1